A KEGG organism pathway
Organism: Artibeus jamaicensis (Jamaican fruit-eating bat) (Eukaryotes > Animals > Mammals > Chiroptera)
Genes are placed on KEGG's reference pathway by orthology. The organism may not use every step.

Genes:
119035748: carbonyl reductase [NADPH] 1 isoform X1 [K00079; EC 1.1.1.184, 1.1.1.189, 1.1.1.197]
CBR1 (128625732): carbonyl reductase 1 [K00079; EC 1.1.1.184, 1.1.1.189, 1.1.1.197]
119038484: arylamine N-acetyltransferase 1-like [K00622; EC 2.3.1.5]
119046537: arylamine N-acetyltransferase 1-like [K00622; EC 2.3.1.5]
119047229: arylamine N-acetyltransferase 1-like [K00622; EC 2.3.1.5]
119043920: LOW QUALITY PROTEIN: UDP-glucuronosyltransferase 2B4-like [K00699; EC 2.4.1.17]
UGT2B17 (119043922): UDP-glucuronosyltransferase 2B31-like [K00699; EC 2.4.1.17]
119043925: UDP-glucuronosyltransferase 2A3-like [K00699; EC 2.4.1.17]
UGT2A1 (119043927): UDP-glucuronosyltransferase 2A2 isoform X1 [K00699; EC 2.4.1.17]
119048258: LOW QUALITY PROTEIN: UDP-glucuronosyltransferase 1A10-like [K00699; EC 2.4.1.17]
119048433: UDP-glucuronosyltransferase 1A10-like [K00699; EC 2.4.1.17]
UGT1A1 (119061001): UDP-glucuronosyltransferase 1A1 [K00699; EC 2.4.1.17]
MGST2 (119034965): microsomal glutathione S-transferase 2 isoform X1 [K00799; EC 2.5.1.18]
119038198: protein IN2-1 homolog B [K00799; EC 2.5.1.18]
119038509: glutathione S-transferase 1-1-like [K00799; EC 2.5.1.18]
119039311: probable glutathione S-transferase GSTU6 [K00799; EC 2.5.1.18]
119041343: probable glutathione S-transferase GSTF1 [K00799; EC 2.5.1.18]
119041344: probable glutathione S-transferase GSTF1 [K00799; EC 2.5.1.18]
MGST1 (119042793): microsomal glutathione S-transferase 1 [K00799; EC 2.5.1.18]
119042872: probable glutathione S-transferase GSTU6 [K00799; EC 2.5.1.18]
119043286: glutathione transferase GST 23-like [K00799; EC 2.5.1.18]
119044181: glutathione S-transferase 3-like [K00799; EC 2.5.1.18]
119054553: glutathione S-transferase Mu 1-like [K00799; EC 2.5.1.18]
GSTM4 (119054555): glutathione S-transferase Mu 4 [K00799; EC 2.5.1.18]
GSTM3 (119054565): glutathione S-transferase Mu 3 [K00799; EC 2.5.1.18]
119055852: probable glutathione S-transferase GSTU6 [K00799; EC 2.5.1.18]
119059001: glutathione S-transferase theta-3-like [K00799; EC 2.5.1.18]
119059190: LOW QUALITY PROTEIN: glutathione S-transferase theta-1-like [K00799; EC 2.5.1.18]
119059191: glutathione S-transferase theta-4 [K00799; EC 2.5.1.18]
119059193: glutathione S-transferase theta-3-like [K00799; EC 2.5.1.18]
119059228: glutathione S-transferase theta-2B-like [K00799; EC 2.5.1.18]
119059627: glutathione S-transferase omega-2 [K00799; EC 2.5.1.18]
GSTO1 (119059706): glutathione S-transferase omega-1 [K00799; EC 2.5.1.18]
GSTA4 (119059742): glutathione S-transferase A4 [K00799; EC 2.5.1.18]
119059743: glutathione S-transferase alpha-4 [K00799; EC 2.5.1.18]
119059745: glutathione S-transferase A2 [K00799; EC 2.5.1.18]
119059996: probable glutathione S-transferase GSTU1 [K00799; EC 2.5.1.18]
119062912: microsomal glutathione S-transferase 3-like [K00799; EC 2.5.1.18]
MGST3 (119065408): microsomal glutathione S-transferase 3 [K00799; EC 2.5.1.18]
119040939: aryl sulfotransferase [K01014; EC 2.8.2.1]
EPHX1 (119044442): epoxide hydrolase 1 [K01253; EC 3.3.2.9]
HPGDS (119045375): prostaglandin-H2 D-isomerase / glutathione transferase [K04097; EC 5.3.99.2, 2.5.1.18]
119041322: cytochrome P450 family 1 subfamily A1 [K07408; EC 1.14.14.1]
119041329: cytochrome P450 1A1-like [K07408; EC 1.14.14.1]
119046569: LOW QUALITY PROTEIN: cytochrome P450 1A2-like [K07409; EC 1.14.14.1]
119063849: cytochrome P450 family 1 subfamily B1 [K07410; EC 1.14.14.1]
119064549: cytochrome P450 family 2 subfamily C [K07413; EC 1.14.14.1]
119059516: cytochrome P450 2E1 [K07415; EC 1.14.14.-]
119065861: sulfotransferase 2A1 [K11822; EC 2.8.2.14]
PTGS2 (119059729): prostaglandin G/H synthase 2 [K11987; EC 1.14.99.1]
119036421: glutathione S-transferase kappa 1 [K13299; EC 2.5.1.18]
GSTK1 (119038301): glutathione S-transferase kappa 1 [K13299; EC 2.5.1.18]
HSD11B1 (119043084): corticosteroid 11-beta-dehydrogenase isozyme 1 [K15680; EC 1.1.1.146]
HSD11B1L (119063755): corticosteroid 11-beta-dehydrogenase isozyme 1 [K15680; EC 1.1.1.146]
119041910: glutathione S-transferase P [K23790; EC 2.5.1.18]
GSTP1 (119041911): glutathione S-transferase P-like [K23790; EC 2.5.1.18]

Name of this pathway: Chemical carcinogenesis - DNA adducts - Artibeus jamaicensis (Jamaican fruit-eating bat)
KEGG pathway ajm05204
Class: Human Diseases > Cancer: overview
